A KEGG organism pathway
Organism: Humibacter sp. BT305 (Prokaryotes > Bacteria > Actinomycetota > Humibacter)
Projected from a reference pathway through KEGG orthologs, so not all of it need apply to this organism.

Reaction sequence 1
Step 1: Pyruvate + Thiamin diphosphate => 2-(alpha-Hydroxyethyl)thiamine diphosphate. Pyruvate + Thiamin diphosphate <=> 2-(alpha-Hydroxyethyl)thiamine diphosphate + CO2 (R00014, EC 1.2.4.1). Catalysed by pyruvate dehydrogenase E1 component: aceE (DVJ78_10995).
Step 2: 2-(alpha-Hydroxyethyl)thiamine diphosphate + Enzyme N6-(lipoyl)lysine <=> [Dihydrolipoyllysine-residue acetyltransferase] S-acetyldihydrolipoyllysine + Thiamin diphosphate (R03270, EC 1.2.4.1). Catalysed by pyruvate dehydrogenase E1 component: aceE.
Step 3: [Dihydrolipoyllysine-residue acetyltransferase] S-acetyldihydrolipoyllysine <=> Acetyl-CoA + Enzyme N6-(dihydrolipoyl)lysine. Acetyl-CoA + Enzyme N6-(dihydrolipoyl)lysine <=> CoA + [Dihydrolipoyllysine-residue acetyltransferase] S-acetyldihydrolipoyllysine (R02569, EC 2.3.1.12). Catalysed by pyruvate dehydrogenase E2 component (dihydrolipoyllysine-residue acetyltransferase): DVJ78_09565, sucB (DVJ78_11135).
- Alternative to steps 1-3: Pyruvate => Acetyl-CoA. Pyruvate + CoA + NAD+ <=> Acetyl-CoA + CO2 + NADH + H+ (R00209, EC 1.2.1.104). Catalysed by pyruvate dehydrogenase E1 component: aceE; dihydrolipoyl dehydrogenase: lpdA (DVJ78_11140), lpdA (DVJ78_12485); pyruvate dehydrogenase E2 component (dihydrolipoyllysine-residue acetyltransferase): DVJ78_09565, sucB.
Step 4: Enzyme N6-(dihydrolipoyl)lysine <=> Enzyme N6-(lipoyl)lysine. Enzyme N6-(dihydrolipoyl)lysine + NAD+ <=> Enzyme N6-(lipoyl)lysine + NADH + H+ (R07618, EC 1.8.1.4). Catalysed by dihydrolipoyl dehydrogenase: lpdA.

Reaction sequence 2
Step 1: Acetyl-CoA <=> Acetyl phosphate. Acetyl-CoA + Orthophosphate <=> CoA + Acetyl phosphate (R00230, EC 2.3.1.8). Catalysed by phosphate acetyltransferase: DVJ78_06950.
Step 2: Acetyl phosphate <=> Acetate. ATP + Acetate <=> ADP + Acetyl phosphate (R00315, EC 2.7.2.1). Catalysed by acetate kinase: DVJ78_06955.

Reaction sequence 3
Step 1: Phosphoenolpyruvate + CO2 => Oxaloacetate. Orthophosphate + Oxaloacetate <=> H2O + Phosphoenolpyruvate + CO2 (R00345, EC 4.1.1.31). Catalysed by phosphoenolpyruvate carboxylase: DVJ78_05760.
Step 2: Oxaloacetate <=> (S)-Malate. (S)-Malate + NAD+ <=> Oxaloacetate + NADH + H+ (R00342, EC 1.1.1.37). Catalysed by malate dehydrogenase: DVJ78_06120.

Further reactions
- Phosphoenolpyruvate => Pyruvate. ATP + Pyruvate <=> ADP + Phosphoenolpyruvate (R00200, EC 2.7.1.40). Catalysed by pyruvate kinase: pyk (DVJ78_11630).
- Acetate <=> Acetyl adenylate. ATP + Acetate <=> Diphosphate + Acetyl adenylate (R00316, EC 6.2.1.1). Catalysed by acetyl-CoA synthetase: DVJ78_04120, acs (DVJ78_03540).
- Acetyl adenylate <=> Acetyl-CoA. Acetyl adenylate + CoA <=> AMP + Acetyl-CoA (R00236, EC 6.2.1.1). Catalysed by acetyl-CoA synthetase: DVJ78_04120, acs.
- Acetyl-CoA => Acetoacetyl-CoA. 2 Acetyl-CoA <=> CoA + Acetoacetyl-CoA (R00238, EC 2.3.1.9). Catalysed by acetyl-CoA C-acetyltransferase: DVJ78_00055.
- Acetyl-CoA => (S)-Malate. (S)-Malate + CoA <=> Acetyl-CoA + H2O + Glyoxylate (R00472, EC 2.3.3.9). Catalysed by malate synthase: DVJ78_15145.
- Pyruvate => Oxaloacetate. ATP + Pyruvate + HCO3- <=> ADP + Orthophosphate + Oxaloacetate (R00344, EC 6.4.1.1). Catalysed by pyruvate carboxylase: DVJ78_13030.
- Pyruvate => Acetate. Pyruvate + Ubiquinone + H2O <=> Acetate + Ubiquinol + CO2 (R03145, EC 1.2.5.1). Catalysed by pyruvate dehydrogenase (quinone): DVJ78_04250, DVJ78_07815, DVJ78_08235.
- Acetyl-CoA => Malonyl-CoA. ATP + Acetyl-CoA + HCO3- <=> ADP + Orthophosphate + Malonyl-CoA (R00742, EC 6.4.1.2). Catalysed by acetyl-CoA/propionyl-CoA/long-chain acyl-CoA carboxylase, biotin carboxylase, biotin carboxyl carrier protein: DVJ78_07835.
- Acetyl-CoA => alpha-Isopropylmalate. alpha-Isopropylmalate + CoA <=> Acetyl-CoA + 3-Methyl-2-oxobutanoic acid + H2O (R01213, EC 2.3.3.13). Catalysed by 2-isopropylmalate synthase: leuA (DVJ78_10845).
- Phosphoenolpyruvate => Pyruvate. Nucleoside triphosphate + Pyruvate <=> NDP + Phosphoenolpyruvate (R02320, EC 2.7.1.40). Catalysed by pyruvate kinase: pyk.
- Oxaloacetate <=> Phosphoenolpyruvate. GTP + Oxaloacetate <=> GDP + Phosphoenolpyruvate + CO2 (R00431, EC 4.1.1.32). Catalysed by phosphoenolpyruvate carboxykinase (GTP): DVJ78_14305.
- Oxaloacetate <=> Phosphoenolpyruvate. ITP + Oxaloacetate <=> IDP + Phosphoenolpyruvate + CO2 (R00726, EC 4.1.1.32). Catalysed by phosphoenolpyruvate carboxykinase (GTP): DVJ78_14305.
- (S)-Malate <=> Fumarate. (S)-Malate <=> Fumarate + H2O (R01082, EC 4.2.1.2). Catalysed by fumarate hydratase, class II: DVJ78_09685.
- (S)-Malate <=> Oxaloacetate. (S)-Malate + FAD <=> Oxaloacetate + FADH2 (R01257, EC 1.1.5.4). Catalysed by malate dehydrogenase (quinone): DVJ78_07290.
- (S)-Lactate => Pyruvate. (S)-Lactate + 2 Ferricytochrome c <=> Pyruvate + 2 Ferrocytochrome c + 2 H+ (R00196, EC 1.1.2.3). Catalysed by L-lactate dehydrogenase (cytochrome): DVJ78_17120.
- (S)-Lactate => Acetate. (S)-Lactate + Oxygen <=> Acetate + CO2 + H2O (R00319, EC 1.13.12.4). Catalysed by lactate 2-monooxygenase: DVJ78_02310.
- Acetaldehyde <=> Acetate. Acetaldehyde + NAD+ + H2O <=> Acetate + NADH + H+ (R00710, EC 1.2.1.3). Catalysed by aldehyde dehydrogenase (NAD+): DVJ78_10730.
- Acetaldehyde <=> Acetate. Acetaldehyde + NADP+ + H2O <=> Acetate + NADPH + H+ (R00711, EC 1.2.1.-). Catalysed by aldehyde dehydrogenase: DVJ78_16605.
- Ethanol <=> Acetaldehyde. Ethanol + NAD+ <=> Acetaldehyde + NADH + H+ (R00754, EC 1.1.1.1). Catalysed by S-(hydroxymethyl)glutathione dehydrogenase / alcohol dehydrogenase: DVJ78_01900; alcohol dehydrogenase, propanol-preferring: DVJ78_12100, DVJ78_12200, DVJ78_12270.

Compounds on the reference map, across all species
Pyruvate; Acetyl-CoA; Acetate; Oxaloacetate; Succinate; Formate; Thiamin diphosphate; Phosphoenolpyruvate; Malonyl-CoA; Acetaldehyde; Fumarate; (S)-Malate; (S)-Lactate; Acetyl phosphate; (R)-Lactate; Acetoacetyl-CoA; (S)-Lactaldehyde; Ethanol; Methylglyoxal; (R)-Lactaldehyde; (R)-2-Hydroxybutane-1,2,4-tricarboxylate; (R)-2-Ethylmalate; alpha-Isopropylmalate; Acetylenedicarboxylate; (R)-S-Lactoylglutathione; 2-Hydroxyethylenedicarboxylate; 2-(alpha-Hydroxyethyl)thiamine diphosphate; Acetyl adenylate; 2-Propylmalate; Enzyme N6-(lipoyl)lysine; Enzyme N6-(dihydrolipoyl)lysine; [Dihydrolipoyllysine-residue acetyltransferase] S-acetyldihydrolipoyllysine

The pathway described above: Pyruvate metabolism - Humibacter sp. BT305
KEGG pathway hum00620
Class: Metabolism > Carbohydrate metabolism

Modules complete in this genome
- Phosphate acetyltransferase-acetate kinase pathway, acetyl-CoA => acetate (M00579)
- CAM (Crassulacean acid metabolism), dark (M00168)
- Pyruvate oxidation, pyruvate => acetyl-CoA (M00307)

Related pathways
- Glycolysis / Gluconeogenesis; Citrate cycle (TCA cycle); Fatty acid biosynthesis; Alanine, aspartate and glutamate metabolism; Glycine, serine and threonine metabolism; Valine, leucine and isoleucine biosynthesis; Lysine biosynthesis; Glyoxylate and dicarboxylate metabolism; Propanoate metabolism; Butanoate metabolism; Nicotinate and nicotinamide metabolism
